Organism: Asparagus officinalis
Source: MapMan bin assignment (PLAZA 5.0)

Genes assigned to this bin (2):
- evm.TU.AsparagusV1_01.1423.V1.1
- evm.TU.AsparagusV1_05.2856.V1.1

MapMan bin: Phytohormone action > signalling peptides > NCRP (non-cysteine-rich-peptide) category > IDL-peptide activity > IDA/IDL-peptide receptor (HAESA)
Identifier: 11.10.1.5.2
Parent bin: Phytohormone action > signalling peptides > NCRP (non-cysteine-rich-peptide) category > IDL-peptide activity
